MapMan bin: Cell wall organisation > cellulose > cellulose synthase complex (CSC) > CSC components > cellulose synthase (CesA)
Species: Brassica oleracea
Database: MapMan bin assignment (PLAZA 5.0)
Identifier: 21.1.1.1.1
Parent bin: Cell wall organisation > cellulose > cellulose synthase complex (CSC) > CSC components

Genes assigned to this bin (13):
BolC1t00051H, BolC2t06189H, BolC2t06813H, BolC2t12420H, BolC3t12806H, BolC3t13009H, BolC3t13464H, BolC3t18403H, BolC5t34383H, BolC7t43194H, BolC7t45500H, BolC7t46361H, BolC9t53912H
